Isopentenyl diphosphate biosynthesis via DXP pathway in Psychrobacillus soli

Class: Isoprenoid biosynthesis. Proteins placed by automatic annotation (unreviewed entries).

Sub-pathway: isopentenyl diphosphate from 1-deoxy-D-xylulose 5-phosphate
Step 1 of 6: 1-deoxy-D-xylulose-5-phosphate reductoisomerase (EC 1.1.1.267). Genes: dxr (FG383_18150, A0A544SQ09)
  2-C-methyl-D-erythritol 4-phosphate + NADP(+) = 1-deoxy-D-xylulose 5-phosphate + NADPH + H(+) [RHEA:13717]
Step 2 of 6: 2-C-methyl-D-erythritol 4-phosphate cytidylyltransferase (EC 2.7.7.60). Genes: ispD (FG383_05735, A0A544TII9)
  2-C-methyl-D-erythritol 4-phosphate + CTP + H(+) = 4-CDP-2-C-methyl-D-erythritol + diphosphate [RHEA:13429]
Step 3 of 6: 4-(cytidine 5'-diphospho)-2-C-methyl-D-erythritol kinase (EC 2.7.1.148). Genes: ispE (FG383_19090, A0A544SLP4)
  4-CDP-2-C-methyl-D-erythritol + ATP = 4-CDP-2-C-methyl-D-erythritol 2-phosphate + ADP + H(+) [RHEA:18437]
Step 4 of 6: 2-C-methyl-D-erythritol 2,4-cyclodiphosphate synthase (EC 4.6.1.12). Genes: ispF (FG383_05730, A0A544TIK4)
  4-CDP-2-C-methyl-D-erythritol 2-phosphate = 2-C-methyl-D-erythritol 2,4-cyclic diphosphate + CMP [RHEA:23864]
Step 5 of 6: (E)-4-hydroxy-3-methylbut-2-enyl-diphosphate synthase (flavodoxin) (EC 1.17.7.3). Genes: ispG (FG383_01650, A0A544TME7)
  (2E)-4-hydroxy-3-methylbut-2-enyl diphosphate + oxidized [flavodoxin] + H2O + 2 H(+) = 2-C-methyl-D-erythritol 2,4-cyclic diphosphate + reduced [flavodoxin] [RHEA:43604]
Step 6 of 6: 4-hydroxy-3-methylbut-2-enyl diphosphate reductase (EC 1.17.7.4). Genes: ispH (FG383_01605, A0A544TM85)
  dimethylallyl diphosphate + 2 oxidized [2Fe-2S]-[ferredoxin] + H2O = (2E)-4-hydroxy-3-methylbut-2-enyl diphosphate + 2 reduced [2Fe-2S]-[ferredoxin] + 2 H(+) [RHEA:24825]
  isopentenyl diphosphate + 2 oxidized [2Fe-2S]-[ferredoxin] + H2O = (2E)-4-hydroxy-3-methylbut-2-enyl diphosphate + 2 reduced [2Fe-2S]-[ferredoxin] + 2 H(+) [RHEA:24488]
